Citrate cycle (TCA cycle) in unclassified Ruminococcaceae (metagenomic species pangenome msp_1296c)
Subsystem of Gut microbiome atlas model msp_1296c, a genome-scale metabolic model of unclassified Ruminococcaceae (metagenomic species pangenome msp_1296c). It holds 6 reactions.
The model file names no subsystems; reactions are grouped by the subsystem or pathway that their identifiers have in BiGG, VMH, KEGG or MetaCyc, so a group may be only a fragment of its pathway.

- H+ + Oxalosuccinate → CO2 + 2-Oxoglutarate in the cytosol. Oxalosuccinate:NADP+ oxidoreductase (decarboxylating) (EC 1.1.1.42), no gene assigned.
- CoA + 2-Oxoglutarate + 2 Oxidizedferredoxin → CO2 + 2 H+ + Succinyl-CoA + 2 Reducedferredoxin in the cytosol. 2-oxoglutarate:ferredoxin oxidoreductase (decarboxylating) (EC 1.2.7.3), no gene assigned.
- ATP + Pyruvate + H2CO3 ⇌ ADP + Phosphate + Oxaloacetate + H+ in the cytosol. Pyruvate:carbon-dioxide ligase (ADP-forming) (EC 6.4.1.1), no gene assigned.
- L-Malate ⇌ H2O + Fumarate in the cytosol. (S)-Malate hydro-lyase (EC 4.2.1.2), no gene assigned.
- NADPH + H+ + Oxalosuccinate → NADP + Isocitrate in the cytosol. Isocitrate:NADP+ oxidoreductase (decarboxylating) (EC 1.1.1.42), no gene assigned.
- NAD + Isocitrate → NADH + CO2 + 2-Oxoglutarate in the cytosol. Isocitrate:NAD+ oxidoreductase (decarboxylating) (EC 1.1.1.41, 1.1.1.286), no gene assigned.